One subsystem of Gut microbiome atlas model msp_0489, a genome-scale metabolic model of unclassified Blautia (metagenomic species pangenome msp_0489): 5 reactions.
The model file names no subsystems; reactions are grouped by the subsystem or pathway that their identifiers have in BiGG, VMH, KEGG or MetaCyc, so a group may be only a fragment of its pathway.

1. beta-D-Galactosyl-1,4-beta-D-glucosylceramide galactohydrolase, EC 3.2.1.23
   H2O + LacCer -> beta D-Galactose + Glucocerebroside  (cytosol)

2. D-Glucosyl-N-acylsphingosine glucohydrolase, EC 3.2.1.45
   H2O + Glucocerebroside -> D-Glucose + Ceramide  (cytosol)

3. Acylneuraminyl hydrolase, EC 3.2.1.18
   H2O + GM4 -> Neu5Ac + Cerebroside  (cytosol)

4. beta-D-Galactosyl-1,4-beta-D-glucosylceramide galactohydrolase, EC 3.2.1.23
   H2O + LacCer -> Galactose + Glucocerebroside  (cytosol)

5. Digalactosylceramide galactohydrolase, EC 3.2.1.22
   H2O + Digalactosylceramide -> Galactose + Cerebroside  (cytosol)

Subsystem: Sphingolipid metabolism